Protein sumoylation in Camelus ferus

Class: Protein modification. Proteins placed by automatic annotation (unreviewed entries).

Other members. Genes: NSMCE2 (A0A8B6YEV7), PIAS3 (A0A8B8RRF6), PIAS4 (A0A8B8RV30), PIAS2 (A0A8B8S8I6), PIAS1 (A0A8B8T3C3), UBA2 (A0A8B8TJT2)
